EMBL GEMs Mucilaginibacter pedocola TBZ30: Anaplerotic Reactions
Organism: Mucilaginibacter pedocola TBZ30
4 reactions and 4 genes.
The model file names no subsystems; reactions are grouped by the subsystem or pathway that their identifiers have in BiGG, VMH, KEGG or MetaCyc, so a group may be only a fragment of its pathway.

reaction | equation | compartment | EC | gene rule | PMID
ME2: Malic enzyme (NADP) | L-Malate + Nicotinamide adenine dinucleotide phosphate => CO2 + Nicotinamide adenine dinucleotide phosphate - reduced + Pyruvate | cytosol | 1.1.1.40 | WP_078349163.1 | -
PPA: Inorganic diphosphatase | H2O + Diphosphate => H+ + 2 Phosphate | cytosol | 3.6.1.1 | WP_078346891.1 or WP_078348008.1 | -
PPA2: Inorganic triphosphatase | H2O + Inorganic triphosphate => H+ + Phosphate + Diphosphate | cytosol | 3.6.1.25 | WP_078346891.1 or WP_078348008.1 | -
PPC: Phosphoenolpyruvate carboxylase | CO2 + H2O + Phosphoenolpyruvate => H+ + Oxaloacetate + Phosphate | cytosol | 4.1.1.31 | WP_078345977.1 | -

Genes: WP_078349163.1, WP_078346891.1, WP_078348008.1, WP_078345977.1